Ppm1g
Organism: Mus musculus (translated from human by orthology)
Modification: dephosphorylation
Protein name: Protein phosphatase 1G

Substrates and sites (the sources may list a subunit or partner of the modifying enzyme):
H2ax: Ser140 [DEPOD; PMID 17074886]